Organism: Rattus norvegicus (translated from human by orthology)
Evidence: text mining, prediction, high-throughput screens or automatic expansion of pathway diagrams; not curated as such by hand

Text-mined or predicted regulation:
- Lrrk1 acts on [this gene product] [REACH, Sparser; PMID 33459343]
- Map4k5 acts on [this gene product] [Sparser; PMID 32227113]
- Transcription factors without a cited paper, each regulates transcription of [this gene product]: A0A8I5ZMQ8 [ARACNe-GTEx, ENCODE-proximal, PAZAR, DoRothEA confidence D]; A6KC47 [ARACNe-GTEx, PAZAR, DoRothEA confidence D]; Batf, E2f6, Ebf1 [ENCODE-proximal]; E2f4, Spi1 [ENCODE-proximal, PAZAR, DoRothEA confidence D]; Egr1, Ets1, Fos, Foxp1 [PAZAR, DoRothEA confidence D]; Irf3 [ReMap, DoRothEA confidence D]; Myc [RegNetwork, TRED, DoRothEA confidence D]
- Phosphorylation at Thr72 by Lrrk1 [REACH, Sparser; PMID 33459343]; Map4k5 [Sparser; PMID 32227113]

Target: Rab8a
Identifier: P35280
Protein name: Ras-related protein Rab-8A